Lipoate biosynthesis in Chlorobaculum tepidum TLS

Genome GCF_000006985.1 (Chlorobiota); 2 of 3 orthologous groups present.

- LipA, Lipoate synthase (COG0320; EC 2.8.1.8): AYT24_RS04950 (WP_010932756.1, 290 aa)
- LplA, Lipoate-protein ligase A (COG0095; EC 6.3.1.20): AYT24_RS06085 (WP_226986778.1, 266 aa)
Not found in this genome: LipB (COG0321)
